Organism: Brassica oleracea
Source: MapMan bin assignment (PLAZA 5.0)

Genes assigned to this bin (1):
- BolC3t17083H

MapMan bin: RNA processing > organelle machinery > pre-mRNA splicing > mitochondrial RNA splicing > group-II intron splicing > splicing factor (MISF68)
Identifier: 16.11.4.2.1.11
Parent bin: RNA processing > organelle machinery > pre-mRNA splicing > mitochondrial RNA splicing > group-II intron splicing
